A KEGG organism pathway
Organism: Typha angustifolia (narrow-leaf cattail) (Eukaryotes > Plants > Monocots > Cattail family)
The steps and any description are KEGG's general ones. This genome's genes are matched to them by orthology.
Only part of this genome's gene assignments is listed here.

Genes
  140771223: mitogen-activated protein kinase kinase 1 [K04368; EC 2.7.12.2]
  140769014: rac-like GTP-binding protein 5 [K04392]
  140777102: lipopolysaccharide-binding protein [K05399]

This pathway is Toll-like receptor signaling pathway - Typha angustifolia (narrow-leaf cattail).
KEGG pathway tang04620
Class: Organismal Systems > Immune system
